MapMan bin: Nutrient uptake > nitrogen assimilation > ammonium assimilation > glutamine synthetase activities > plastidial glutamine synthetase (GLN2)
Species: Durio zibethinus
Database: MapMan bin assignment (PLAZA 5.0)
Identifier: 25.1.4.1.2
Parent bin: Nutrient uptake > nitrogen assimilation > ammonium assimilation > glutamine synthetase activities

Genes assigned to this bin (1):
- Duzib151G1072
